MapMan bin: Chromatin organisation > histone chaperone activities > HIRA histone chaperone complex > component UBN
Species: Petunia axillaris
Database: MapMan bin assignment (PLAZA 5.0)
Identifier: 12.2.3.2
Parent bin: Chromatin organisation > histone chaperone activities > HIRA histone chaperone complex

Genes assigned to this bin (1):
- Peaxi162Scf00066g00134
